# Protein translocation > chloroplast > outer envelope TOC translocation system > regulatory kinase (KOG1)

Organism: Asparagus officinalis
Source: MapMan bin assignment (PLAZA 5.0)

Genes assigned to this bin (1):
- evm.TU.AsparagusV1_05.3272.V1.1

Identifier: 23.1.2.6
Parent bin: Protein translocation > chloroplast > outer envelope TOC translocation system
